Organism: Mus musculus
Source: Rat Genome Database disease ontology annotations
Evidence codes: ISO sequence orthology

Genes annotated directly (1):
- Cfap54 (cilia and flagella associated protein 54): ISO from ClinVar; ISO from OMIM

Disease: spermatogenic failure 98
A spermatogenic failure characterized by male infertility due to multiple morphologic abnormalities of the flagella or nonobstructive azoospermia that has material basis in homozygous or compound heterozygous mutation in the CFAP54 gene on chromosome 12q23.
Identifier: DOID:0070727
Synonyms: SPGF98
Parent terms: is a autosomal recessive disease; is a spermatogenic failure
